# External stimuli response > light > red/far red light > substrate adaptor module of CUL4-DDB1 ubiquitin ligase complex > component COP1

Organism: Oryza brachyantha
Source: MapMan bin assignment (PLAZA 5.0)

Genes assigned to this bin (1):
- LOC102702351 (E3 ubiquitin-protein ligase COP1)

Identifier: 26.1.1.3.1
Parent bin: External stimuli response > light > red/far red light > substrate adaptor module of CUL4-DDB1 ubiquitin ligase complex
